Erythritol degradation in Komagataeibacter rhaeticus

Class: Carbohydrate metabolism. Proteins placed by automatic annotation (unreviewed entries).

Member: L-erythrulose-1-phosphate isomerase (EC 5.3.1.33). Genes: tpiA (GWK63_09570, A0A181CBM1)
  L-erythrulose 1-phosphate = D-erythrulose 4-phosphate [RHEA:49588]
